EMBL GEMs Dickeya zeae Ech586: NAD Metabolism
Organism: Dickeya zeae Ech586
3 reactions and 1 gene.
The model file names no subsystems; reactions are grouped by the subsystem or pathway that their identifiers have in BiGG, VMH, KEGG or MetaCyc, so a group may be only a fragment of its pathway.

- H2O + NMN → Phosphate + N Ribosylnicotinamide C11H15N2O5 in the cytosol. Nicotinamide ribonucleotide phosphohydrolase (EC 3.1.3.5), encoded by WP_012883910.1.
- H+ + Nicotinate + Alpha-D-Ribose 1-phosphate → Phosphate + Nicotinate D-ribonucleoside in the cytosol. Nucleotide phosphatase (EC 2.4.2.1), no gene assigned.
- ATP + Nicotinate D-ribonucleoside → ADP + H+ + Nicotinate D-ribonucleotide in the cytosol. Nicotinate D-ribonucleotide synthase (ATP) (EC 2.7.1.173), encoded by WP_012883910.1.